# Vesicle trafficking > post-Golgi trafficking > vesicle tethering > RAB5-RAB7-dependent pathway > MON1-CCZ1 RAB7 nucleotide exchange factor complex > component CCZ1

Organism: Triticum turgidum
Source: MapMan bin assignment (PLAZA 5.0)

Genes assigned to this bin (2):
- TRITD5Av1G017900
- TRITD5Bv1G017710

Identifier: 22.3.4.5.5.2
Parent bin: Vesicle trafficking > post-Golgi trafficking > vesicle tethering > RAB5-RAB7-dependent pathway > MON1-CCZ1 RAB7 nucleotide exchange factor complex
